# Vesicle trafficking > Golgi-ER retrograde trafficking > vesicle tethering > COG tethering complex > component COG2

Organism: Zea mays
Source: MapMan bin assignment (PLAZA 5.0)

Genes assigned to this bin (2):
- LOC100383630 (uncharacterized LOC100383630)
- LOC103625718 (conserved oligomeric Golgi complex subunit 2)

Identifier: 22.2.3.1.2
Parent bin: Vesicle trafficking > Golgi-ER retrograde trafficking > vesicle tethering > COG tethering complex
